Organism: Mus musculus
Source: Rat Genome Database Pathway Ontology annotations
Evidence codes: ISO sequence orthology

Genes annotated directly (6):
- Cyp1a2 (cytochrome P450, family 1, subfamily a, polypeptide 2): ISO PMID:22170007
- Ugt1a1 (UDP glucuronosyltransferase 1 family, polypeptide A1): ISO PMID:22170007
- Abcb1a (ATP-binding cassette, sub-family B member 1A): ISO PMID:22170007
- Cyp2c38 (cytochrome P450, family 2, subfamily c, polypeptide 38): ISO PMID:22170007
- Slco1b2 (solute carrier organic anion transporter family, member 1b2): ISO PMID:22170007
- Cyp3a13 (cytochrome P450, family 3, subfamily a, polypeptide 13): ISO PMID:22170007

Pathway: axitinib pharmacokinetics pathway
The pathway of processing - absorption, distribution, metabolism or elimination - of axitinib, a receptor tyrosine kinase inhibitor used in the treatment of renal cell carcinoma and other tumors. Axitinib is a selective second generation inhibitor of vascular endothelial growth factor receptors 1, 2 and 3. Genetic variations can result in changes in the availability of the drug.
Identifier: PW:0001124
Parent terms: is a axitinib drug pathway
